Organism: Populus trichocarpa
Source: PoplarCyc Gramene table (computationally predicted pathway/genome database)
The source copy stores no step order; order and directions below are inferred from shared metabolites.

Reactions in order:
1. stachyose + H2O => raffinose + α-D-galactopyranose (EC 3.2.1.22)
   enzyme: α-galactosidase, encoded by GDPS-54019, GDPS-45911, GDPS-49274, GDPS-50398, GDPS-53681
2. α-D-galactopyranose + ATP => H+ + α-D-galactose 1-phosphate + ADP (EC 2.7.1.6)
   enzyme: galactokinase, encoded by GDPS-51043, GDPS-49228
3. UDP-α-D-glucose + α-D-galactose 1-phosphate => UDP-α-D-galactose + α-D-glucopyranose 1-phosphate (EC 2.7.7.12)
   enzyme: UDP-glucose-hexose-1-phosphate uridylyltransferase, encoded by GDPS-46630, GDPS-46763, GDPS-46483
4. UDP-α-D-glucose + diphosphate <=> α-D-glucopyranose 1-phosphate + UTP + H+ (EC 2.7.7.64, 2.7.7.9)
   enzyme: UTP-glucose-1-phosphate uridylyltransferase, encoded by GDPS-46754, GDPS-50576, GDPS-47893
5. UTP + a sugar 1-phosphate + H+ <=> diphosphate + a UDP-sugar (EC 2.7.7.64)
   enzyme: UTP-monosaccharide-1-phosphate uridylyltransferase, encoded by GDPS-50730
6. UDP-α-D-glucose <=> UDP-α-D-galactose (EC 5.1.3.2)
   enzyme: UDP-glucose 4-epimerase, encoded by GDPS-47544, GDPS-50820, GDPS-45519

Genes (17): GDPS-54019, GDPS-45911, GDPS-49274, GDPS-50398, GDPS-53681, GDPS-51043, GDPS-49228, GDPS-46630, GDPS-46763, GDPS-46483, GDPS-46754, GDPS-50576, GDPS-47893, GDPS-50730, GDPS-47544, GDPS-50820, GDPS-45519

Pathway name: stachyose degradation

Identifier: PWY-6527
Pathway class: Sugar Degradation
Evidence in the reference record: computational

Summary (from the reference record of this pathway):
Translocation of raffinose and stachyose is pronounced in members of the Cucurbitaceae family. One of the photosynthetic products in Cucurbitaceae is translocated as raffinose and stachyose [PMID 12943544]. Galactose metabolism in fruits is poorly understood as compared to sucrose metabolism, Cucurbitaceae plants are excellent models to elucidate the various pathways of galactose metabolism, particularly those involved in fruit ripening [PMID 16829585]. This pathway describes the degradation of stachyose and raffinose and recruitment of α-D-galactose into the fruit sink where a series of enzymes phosphorylate them. Free galactose is not present in the sink tissues. The raffinose and stachyose oligosaccharides are first subjected to α-galactosidase activity, which release free galactose into the sink tissue. The pathway begins by the hydrolytic removal of α-D-galactose and is translocated into the fruit sink [PMID 16662141].
